S-adenosyl-L-methionine biosynthesis in Shinella granuli

Class: Amino-acid biosynthesis. Proteins placed by automatic annotation (unreviewed entries).

Other members. Genes: EV665_104206 (A0A4R2D1B6)
